AMP biosynthesis via de novo pathway in Xylanimonas protaetiae

Class: Purine metabolism. Proteins placed by automatic annotation (unreviewed entries).

Sub-pathway: AMP from IMP
Step 1 of 2: adenylosuccinate synthase (EC 6.3.4.4). Genes: purA (ET471_04105, A0A4P6F3S2)
  IMP + L-aspartate + GTP = N(6)-(1,2-dicarboxyethyl)-AMP + GDP + phosphate + 2 H(+) [RHEA:15753]
